Pedobacter sp. WC2423

Carbohydrate-active enzymes of this genome, by CAZy family (locus or protein name [GenBank protein]).
Taxonomy ID: 3234142
Lineage: cellular organisms; Bacteria; Pseudomonadati; FCB group; Bacteroidota/Chlorobiota group; Bacteroidota; Sphingobacteriia; Sphingobacteriales; Sphingobacteriaceae; Pedobacter; unclassified Pedobacter
Glycoside Hydrolases (GH) in 100 proteins; GlycosylTransferases (GT) in 97 proteins; Polysaccharide Lyases (PL) in 5 proteins; Carbohydrate Esterases (CE) in 9 proteins; Carbohydrate-Binding Modules (CBM) in 14 proteins

GH1
  AB3G38_19770 [XDC10173.1]
GH2
  AB3G38_24565 [XDC11101.1]
  AB3G38_07185 [XDC12629.1]
  AB3G38_01105 [XDC11442.1]
  AB3G38_00795 [XDC11380.1]
GH3
  AB3G38_02060 [XDC11631.1]
  AB3G38_19955 [XDC10209.1]
  AB3G38_02245 [XDC11667.1]
  AB3G38_19955 [XDC10209.1]
  AB3G38_19955 [XDC10209.1]
  AB3G38_02245 [XDC11667.1]
  AB3G38_02245 [XDC11667.1]
  AB3G38_02325 [XDC11682.1]
  AB3G38_16200 [XDC09479.1]
  AB3G38_13800 (BglX) [XDC09027.1]
GH9
  AB3G38_23300 [XDC10853.1]
  AB3G38_23300 [XDC10853.1]
  AB3G38_23300 [XDC10853.1]
GH10
  AB3G38_22790 [XDC10754.1]
GH11
  AB3G38_10995 [XDC13366.1]
GH13
  AB3G38_02205 [XDC11659.1]
  AB3G38_13690 [XDC09010.1]
  AB3G38_19345 [XDC10091.1]
  AB3G38_19345 [XDC10091.1]
  AB3G38_19345 [XDC10091.1]
  AB3G38_19360 [XDC10094.1]
  AB3G38_03080 (fragment) [XDC11830.1]
  AB3G38_21470 [XDC10498.1]
GH13+GH77
  AB3G38_04430 (TreY) [XDC12097.1]
  AB3G38_04430 (TreY) [XDC12097.1]
  AB3G38_04430 (TreY) [XDC12097.1]
GH15
  AB3G38_20985 [XDC10406.1]
GH16
  AB3G38_04855 [XDC12181.1]
GH18
  AB3G38_09715 [XDC13124.1]
  AB3G38_18765 [XDC09983.1]
  AB3G38_18780 [XDC09986.1]
GH18+CBM5
  AB3G38_14595 [XDC09180.1]
GH18+CBM92
  AB3G38_01495 [XDC11519.1]
GH18+CE4+GT2
  AB3G38_05295 [XDC12265.1]
GH20
  AB3G38_13905 [XDC09047.1]
  AB3G38_24585 [XDC11105.1]
GH23
  AB3G38_19200 [XDC10064.1]
GH23+CBM50
  AB3G38_14880 [XDC09231.1]
GH25
  AB3G38_22480 [XDC10695.1]
GH28
  AB3G38_04295 [XDC12070.1]
  AB3G38_04295 [XDC12070.1]
  AB3G38_04295 [XDC12070.1]
GH29
  AB3G38_02240 [XDC11666.1]
  AB3G38_09775 [XDC13136.1]
GH29+CBM32
  AB3G38_00030 [XDC11229.1]
GH30
  AB3G38_19950 [XDC10208.1]
  AB3G38_14610 [XDC09183.1]
  AB3G38_09550 [XDC13091.1]
  AB3G38_22740 [XDC10744.1]
GH30+CBM92
  AB3G38_04860 [XDC12182.1]
GH31
  AB3G38_12315 [XDC08749.1]
GH32
  AB3G38_09655 [XDC13112.1]
GH33
  AB3G38_07155 [XDC12623.1]
GH35
  AB3G38_09545 [XDC13090.1]
GH37
  AB3G38_15700 (TreF) [XDC09393.1]
GH43
  AB3G38_09570 (fragment) [XDC13095.1]
  AB3G38_02020 [XDC11623.1]
  AB3G38_22755 [XDC10747.1]
  AB3G38_09510 [XDC13083.1]
  AB3G38_09510 [XDC13083.1]
  AB3G38_09510 [XDC13083.1]
  AB3G38_22755 [XDC10747.1]
  AB3G38_22755 [XDC10747.1]
  AB3G38_13795 [XDC09026.1]
GH43+CBM91
  AB3G38_22780 [XDC10752.1]
  AB3G38_22810 [XDC10758.1]
  AB3G38_22810 [XDC10758.1]
  AB3G38_22810 [XDC10758.1]
GH43+GH43
  AB3G38_00800 [XDC11381.1]
GH51
  AB3G38_09515 [XDC13084.1]
  AB3G38_09520 [XDC13085.1]
  AB3G38_23040 [XDC10801.1]
  AB3G38_23040 [XDC10801.1]
  AB3G38_23040 [XDC10801.1]
GH65
  AB3G38_19355 [XDC10093.1]
GH67
  AB3G38_22775 [XDC10751.1]
GH73+CBM50
  AB3G38_17105 [XDC09655.1]
  AB3G38_17110 [XDC09656.1]
GH76
  AB3G38_03375 [XDC11888.1]
GH78
  AB3G38_01650 [XDC11550.1]
  AB3G38_01635 [XDC11547.1]
  AB3G38_02525 [XDC11722.1]
GH88
  AB3G38_06250 [XDC12448.1]
GH92
  AB3G38_23200 [XDC10833.1]
  AB3G38_02330 [XDC11683.1]
  AB3G38_18925 [XDC10015.1]
  AB3G38_22310 [XDC10664.1]
  AB3G38_05530 [XDC12311.1]
  AB3G38_05530 [XDC12311.1]
  AB3G38_05530 [XDC12311.1]
GH95
  AB3G38_01545 [XDC11529.1]
GH97
  AB3G38_00825 [XDC11386.1]
GH99
  AB3G38_01170 [XDC11455.1]
GH105
  AB3G38_04300 [XDC12071.1]
  AB3G38_04300 [XDC12071.1]
  AB3G38_04300 [XDC12071.1]
GH106
  AB3G38_02340 [XDC11685.1]
  AB3G38_06830 [XDC12560.1]
  AB3G38_06830 [XDC12560.1]
  AB3G38_06830 [XDC12560.1]
GH108
  AB3G38_09805 [XDC13142.1]
GH109
  AB3G38_24190 [XDC11026.1]
GH115
  AB3G38_22760 [XDC10748.1]
GH125
  AB3G38_24580 [XDC11104.1]
  AB3G38_08480 [XDC12882.1]
GH127
  AB3G38_09505 [XDC13082.1]
GH128
  AB3G38_06585 [XDC12512.1]
  AB3G38_06585 [XDC12512.1]
  AB3G38_06585 [XDC12512.1]
GH130
  AB3G38_04375 [XDC12086.1]
  AB3G38_22595 [XDC10717.1]
GH144
  AB3G38_13790 [XDC09025.1]
GH146
  AB3G38_03270 [XDC11867.1]
  AB3G38_23260 [XDC10845.1]
GH147
  AB3G38_09710 [XDC13123.1]
GH171
  AB3G38_21380 [XDC10480.1]
GH177
  AB3G38_04785 [XDC12167.1]
GH194
  AB3G38_11230 [XDC13410.1]
GHnc
  AB3G38_05050 [XDC12218.1]
  AB3G38_05050 [XDC12218.1]
  AB3G38_05050 [XDC12218.1]
GT1
  AB3G38_11630 [XDC13489.1]
  AB3G38_15355 [XDC09326.1]
  AB3G38_15355 [XDC09326.1]
  AB3G38_15355 [XDC09326.1]
  AB3G38_11625 [XDC13488.1]
GT2
  AB3G38_08105 [XDC12807.1]
  AB3G38_15430 [XDC09340.1]
  AB3G38_06145 [XDC12427.1]
  AB3G38_11460 [XDC13455.1]
  AB3G38_11515 [XDC13466.1]
  AB3G38_15105 [XDC09276.1]
  AB3G38_08095 [XDC12805.1]
  AB3G38_11485 [XDC13460.1]
  AB3G38_17655 [XDC09764.1]
  AB3G38_17650 [XDC09763.1]
  AB3G38_15790 [XDC09410.1]
  AB3G38_08145 [XDC12815.1]
  AB3G38_15850 [XDC09422.1]
  AB3G38_08150 [XDC12816.1]
  AB3G38_11895 [XDC13541.1]
  AB3G38_08120 [XDC12810.1]
  AB3G38_05140 [XDC12235.1]
  AB3G38_08115 [XDC12809.1]
  AB3G38_10490 [XDC13272.1]
  AB3G38_17645 [XDC09762.1]
  AB3G38_11420 [XDC13447.1]
  AB3G38_18830 [XDC09996.1]
  AB3G38_08130 [XDC12812.1]
  AB3G38_17665 [XDC09766.1]
  AB3G38_08155 [XDC12817.1]
  AB3G38_11890 [XDC13540.1]
  AB3G38_08155 [XDC12817.1]
  AB3G38_15750 [XDC09402.1]
  AB3G38_11495 [XDC13462.1]
  AB3G38_11495 [XDC13462.1]
  AB3G38_15750 [XDC09402.1]
  AB3G38_11890 [XDC13540.1]
  AB3G38_18825 [XDC09995.1]
  AB3G38_11890 [XDC13540.1]
  AB3G38_18825 [XDC09995.1]
  AB3G38_15750 [XDC09402.1]
  AB3G38_08155 [XDC12817.1]
  AB3G38_11495 [XDC13462.1]
  AB3G38_18825 [XDC09995.1]
  AB3G38_08135 [XDC12813.1]
  AB3G38_06835 [XDC12561.1]
  AB3G38_17660 [XDC09765.1]
  AB3G38_13730 [XDC09018.1]
  AB3G38_11500 [XDC13463.1]
  AB3G38_15805 [XDC09413.1]
GT2+GT2
  AB3G38_08220 [XDC12830.1]
GT4
  AB3G38_20595 [XDC10329.1]
  AB3G38_19185 (BshA) [XDC10061.1]
  AB3G38_22605 [XDC10719.1]
  AB3G38_22600 [XDC10718.1]
  AB3G38_15770 [XDC09406.1]
  AB3G38_15865 (fragment) [XDC09425.1]
  AB3G38_15835 [XDC09419.1]
  AB3G38_15845 [XDC09421.1]
  AB3G38_00195 (fragment) [XDC11262.1]
  AB3G38_18630 [XDC09956.1]
  AB3G38_15425 [XDC09339.1]
  AB3G38_15425 [XDC09339.1]
  AB3G38_18630 [XDC09956.1]
  AB3G38_15425 [XDC09339.1]
  AB3G38_18630 [XDC09956.1]
  AB3G38_01440 [XDC11509.1]
  AB3G38_07845 [XDC12755.1]
  AB3G38_15815 [XDC09415.1]
  AB3G38_08030 (fragment) [XDC12792.1]
  AB3G38_01445 [XDC11510.1]
GT5
  AB3G38_11355 [XDC13434.1]
  AB3G38_13685 [XDC09009.1]
  AB3G38_17590 (fragment) [XDC09751.1]
GT8
  AB3G38_11465 [XDC13456.1]
  AB3G38_11490 [XDC13461.1]
GT9
  AB3G38_11260 [XDC13416.1]
GT11
  AB3G38_17635 [XDC09760.1]
GT14
  AB3G38_11425 [XDC13448.1]
  AB3G38_11450 [XDC13453.1]
GT19
  AB3G38_13355 (LpxB) [XDC08945.1]
GT20
  AB3G38_20980 [XDC10405.1]
  AB3G38_20980 [XDC10405.1]
  AB3G38_20980 [XDC10405.1]
GT28
  AB3G38_12385 (MurG) [XDC08763.1]
GT30
  AB3G38_12585 [XDC08797.1]
GT32
  AB3G38_17685 [XDC09770.1]
  AB3G38_18815 [XDC09993.1]
  AB3G38_18820 [XDC09994.1]
GT51
  AB3G38_05570 (PbpC) [XDC12319.1]
  AB3G38_18540 [XDC09939.1]
  AB3G38_00295 [XDC11282.1]
  AB3G38_20060 (MtgA) [XDC10230.1]
  AB3G38_20060 (MtgA) [XDC10230.1]
  AB3G38_20060 (MtgA) [XDC10230.1]
  AB3G38_17010 [XDC09636.1]
GT118
  AB3G38_15145 [XDC09284.1]
GT119
  AB3G38_12390 [XDC08764.1]
  AB3G38_20330 (RodA) [XDC10282.1]
  AB3G38_08850 [XDC12954.1]
  AB3G38_08850 [XDC12954.1]
  AB3G38_20330 (RodA) [XDC10282.1]
  AB3G38_08850 [XDC12954.1]
  AB3G38_20330 (RodA) [XDC10282.1]
GTnc
  AB3G38_15830 [XDC09418.1]
  AB3G38_15155 (PseG) [XDC09286.1]
  AB3G38_08110 [XDC12808.1]
  AB3G38_23560 [XDC10905.1]
  AB3G38_11510 [XDC13465.1]
  AB3G38_15800 [XDC09412.1]
  AB3G38_08070 [XDC12800.1]
  AB3G38_17675 [XDC09768.1]
  AB3G38_17675 [XDC09768.1]
  AB3G38_18890 [XDC10008.1]
  AB3G38_18890 [XDC10008.1]
  AB3G38_22425 [XDC10685.1]
  AB3G38_12600 [XDC08800.1]
  AB3G38_12600 [XDC08800.1]
  AB3G38_22425 [XDC10685.1]
  AB3G38_22425 [XDC10685.1]
  AB3G38_17675 [XDC09768.1]
  AB3G38_12600 [XDC08800.1]
  AB3G38_18890 [XDC10008.1]
  AB3G38_15825 [XDC09417.1]
  AB3G38_11415 [XDC13446.1]
  AB3G38_09740 [XDC13129.1]
  AB3G38_18615 [XDC09953.1]
  AB3G38_22090 [XDC10620.1]
PL1
  AB3G38_04325 [XDC12076.1]
  AB3G38_04325 [XDC12076.1]
  AB3G38_04325 [XDC12076.1]
PL6
  AB3G38_03985 [XDC12008.1]
  AB3G38_03985 [XDC12008.1]
  AB3G38_03985 [XDC12008.1]
PL17
  AB3G38_04020 [XDC12015.1]
  AB3G38_04020 [XDC12015.1]
  AB3G38_04020 [XDC12015.1]
PL36
  AB3G38_01935 [XDC11606.1]
  AB3G38_01935 [XDC11606.1]
  AB3G38_01935 [XDC11606.1]
PL38
  AB3G38_23615 [XDC10916.1]
CE4
  AB3G38_19780 [XDC10175.1]
  AB3G38_19780 [XDC10175.1]
  AB3G38_19780 [XDC10175.1]
CE6
  AB3G38_22805 [XDC10757.1]
  AB3G38_22805 [XDC10757.1]
  AB3G38_22805 [XDC10757.1]
CE8
  AB3G38_04280 [XDC12067.1]
CE9
  AB3G38_17455 (NagA) [XDC09724.1]
CE11
  AB3G38_16750 [XDC09585.1]
CE12
  AB3G38_01160 [XDC11453.1]
CE14
  AB3G38_21290 (Bshb1) [XDC10462.1]
CE20
  AB3G38_22800 [XDC10756.1]
CBM35
  AB3G38_21930 [XDC10588.1]
CBM48+GH13
  AB3G38_04425 (TreZ) [XDC12096.1]
  AB3G38_12310 (GlgB) [XDC08748.1]
CBM50+CBM50+CBM50
  AB3G38_10535 [XDC13281.1]
CBMnc+GH78
  AB3G38_08230 [XDC12832.1]